Organism: Calamus simplicifolius
Source: MapMan bin assignment (PLAZA 5.0)

Component BRF1 (1):
CALSI_Maker00030793

Component BDP1 (1):
CALSI_Maker00048222

MapMan bin: RNA biosynthesis > RNA polymerase III-dependent transcription > TFIIIb transcription factor complex
Identifier: 15.4.3
Parent bin: RNA biosynthesis > RNA polymerase III-dependent transcription
Child terms with annotated genes: RNA biosynthesis > RNA polymerase III-dependent transcription > TFIIIb transcription factor complex > component BRF1 (1); RNA biosynthesis > RNA polymerase III-dependent transcription > TFIIIb transcription factor complex > component BDP1 (1)
